Organism: Sphingobacterium corticibacterium. Proteins placed by automatic annotation (unreviewed entries).

Sub-pathway: IMP from 5-formamido-1-(5-phospho-D-ribosyl)imidazole-4-carboxamide
Step 1 of 1: IMP cyclohydrolase (EC 3.5.4.10); phosphoribosylaminoimidazolecarboxamide formyltransferase (EC 2.1.2.3). Genes: purH (EWE74_08495, A0A4Q6XYD0)
  IMP + H2O = 5-formamido-1-(5-phospho-D-ribosyl)imidazole-4-carboxamide [RHEA:18445]
  (6R)-10-formyltetrahydrofolate + 5-amino-1-(5-phospho-beta-D-ribosyl)imidazole-4-carboxamide = 5-formamido-1-(5-phospho-D-ribosyl)imidazole-4-carboxamide + (6S)-5,6,7,8-tetrahydrofolate [RHEA:22192]

Sub-pathway: N(1)-(5-phospho-D-ribosyl)glycinamide from 5-phospho-alpha-D-ribose 1-diphosphate
Step 2 of 2: phosphoribosylamine--glycine ligase (EC 6.3.4.13). Genes: purD (EWE74_14005, A0A4V2DC46)
  5-phospho-beta-D-ribosylamine + glycine + ATP = N(1)-(5-phospho-beta-D-ribosyl)glycinamide + ADP + phosphate + H(+) [RHEA:17453]

Sub-pathway: N(2)-formyl-N(1)-(5-phospho-D-ribosyl)glycinamide from N(1)-(5-phospho-D-ribosyl)glycinamide (10-formyl THF route)
Step 1 of 1: phosphoribosylglycinamide formyltransferase 1 (EC 2.1.2.2). Genes: purN (EWE74_08480, A0A4Q6XRI3)
  N(1)-(5-phospho-beta-D-ribosyl)glycinamide + (6R)-10-formyltetrahydrofolate = N(2)-formyl-N(1)-(5-phospho-beta-D-ribosyl)glycinamide + (6S)-5,6,7,8-tetrahydrofolate + H(+) [RHEA:15053]

Sub-pathway: 5-amino-1-(5-phospho-D-ribosyl)imidazole from N(2)-formyl-N(1)-(5-phospho-D-ribosyl)glycinamide
Step 1 of 2: phosphoribosylformylglycinamidine synthase (EC 6.3.5.3). Genes: purL (EWE74_01690, A0A4Q6XX61)
  N(2)-formyl-N(1)-(5-phospho-beta-D-ribosyl)glycinamide + L-glutamine + ATP + H2O = 2-formamido-N(1)-(5-O-phospho-beta-D-ribosyl)acetamidine + L-glutamate + ADP + phosphate + H(+) [RHEA:17129]
Step 2 of 2: phosphoribosylformylglycinamidine cyclo-ligase (EC 6.3.3.1). Genes: EWE74_05715 (A0A4V2DCQ4)
  2-formamido-N(1)-(5-O-phospho-beta-D-ribosyl)acetamidine + ATP = 5-amino-1-(5-phospho-beta-D-ribosyl)imidazole + ADP + phosphate + H(+) [RHEA:23032]

Sub-pathway: 5-amino-1-(5-phospho-D-ribosyl)imidazole-4-carboxylate from 5-amino-1-(5-phospho-D-ribosyl)imidazole (N5-CAIR route)
Step 1 of 2: 5-(carboxyamino)imidazole ribonucleotide synthase (EC 6.3.4.18). Genes: purK (EWE74_10445, A0A4Q6XQ76)
  5-amino-1-(5-phospho-beta-D-ribosyl)imidazole + hydrogencarbonate + ATP = 5-carboxyamino-1-(5-phospho-D-ribosyl)imidazole + ADP + phosphate + 2 H(+) [RHEA:19317]
Step 2 of 2: 5-(carboxyamino)imidazole ribonucleotide mutase (EC 5.4.99.18). Genes: purE (EWE74_10450, A0A4Q6XIP0)
  5-carboxyamino-1-(5-phospho-D-ribosyl)imidazole + H(+) = 5-amino-1-(5-phospho-D-ribosyl)imidazole-4-carboxylate [RHEA:13193]

Sub-pathway: 5-amino-1-(5-phospho-D-ribosyl)imidazole-4-carboxamide from 5-amino-1-(5-phospho-D-ribosyl)imidazole-4-carboxylate
Step 1 of 2: phosphoribosylaminoimidazolesuccinocarboxamide synthase (EC 6.3.2.6). Genes: purC (EWE74_18910, A0A4Q6XGH1), purC (EWE74_11265, A0A4Q6XT32)
  5-amino-1-(5-phospho-D-ribosyl)imidazole-4-carboxylate + L-aspartate + ATP = (2S)-2-[5-amino-1-(5-phospho-beta-D-ribosyl)imidazole-4-carboxamido]succinate + ADP + phosphate + 2 H(+) [RHEA:22628]
Step 2 of 2: adenylosuccinate lyase (EC 4.3.2.2). Genes: EWE74_10200 (A0A4V2DBX7)
  N(6)-(1,2-dicarboxyethyl)-AMP = fumarate + AMP [RHEA:16853]
  (2S)-2-[5-amino-1-(5-phospho-beta-D-ribosyl)imidazole-4-carboxamido]succinate = 5-amino-1-(5-phospho-beta-D-ribosyl)imidazole-4-carboxamide + fumarate [RHEA:23920]

Sub-pathway: formate from 10-formyl-5,6,7,8-tetrahydrofolate
Step 1 of 1: formyltetrahydrofolate deformylase (EC 3.5.1.10). Genes: purU (EWE74_19370, A0A4Q6XEH2)
  (6R)-10-formyltetrahydrofolate + H2O = (6S)-5,6,7,8-tetrahydrofolate + formate + H(+) [RHEA:19833]

Pathway: IMP biosynthesis via de novo pathway (purine metabolism) in Sphingobacterium corticibacterium.
